Organism: Photobacterium andalusiense. Proteins placed by automatic annotation (unreviewed entries).

Sub-pathway: 5-phospho-alpha-D-ribose 1-diphosphate from D-ribose 5-phosphate (route I)
Step 1 of 1: ribose-phosphate diphosphokinase (EC 2.7.6.1). Genes: prs (PAND9192_03806, A0A1Y6MTU2)
  D-ribose 5-phosphate + ATP = 5-phospho-alpha-D-ribose 1-diphosphate + AMP + H(+) [RHEA:15609]

Not placed at a step:
Member: phosphopentomutase (EC 5.4.2.7). Genes: deoB (PAND9192_03129, A0A1Y6MLJ1)
  alpha-D-ribose 1-phosphate = D-ribose 5-phosphate [RHEA:18793]
  2-deoxy-alpha-D-ribose 1-phosphate = 2-deoxy-D-ribose 5-phosphate [RHEA:27658]

Pathway: 5-phospho-alpha-D-ribose 1-diphosphate biosynthesis (metabolic intermediate biosynthesis) in Photobacterium andalusiense.
